MapMan bin: Protein modification > lipidation
Species: Davidia involucrata
Database: MapMan bin assignment (PLAZA 5.0)
Identifier: 18.3
Parent bin: Protein modification
Child terms with annotated genes: Protein modification > lipidation > N-terminal myristoylation (1); Protein modification > lipidation > Cys-linked prenylation (6); Protein modification > lipidation > Cys-linked S-acylation (3); Protein modification > lipidation > glycophosphatidylinositol (GPI) anchor addition (24)

Protein modification > lipidation > N-terminal myristoylation (1):
- Dinv04009

Protein modification > lipidation > Cys-linked prenylation (6):
Dinv15529 Dinv24561 Dinv26002 Dinv31447 Dinv35060 Dinv44196

Protein modification > lipidation > Cys-linked S-acylation (3):
- Dinv36450
- Dinv09496
- Dinv41446

Protein modification > lipidation > glycophosphatidylinositol (GPI) anchor addition (24):
- Dinv26897
- Dinv14832
- Dinv37681
- Dinv09950
- Dinv43581
- Dinv28986
- Dinv42785
- Dinv13431
- Dinv43316
- Dinv19188
- Dinv14864
- Dinv12662
- Dinv43828
- Dinv32698
- Dinv40191
- Dinv35027
- Dinv39003
- Dinv06277
- Dinv19184
- Dinv08542
- Dinv33442
- Dinv31187
- Dinv23270
- Dinv41305
